Pathway: Streptomycin biosynthesis - Weissella jogaejeotgali
KEGG pathway wjo00521
Organism: Weissella jogaejeotgali (Prokaryotes > Bacteria > Bacilli > Weissella)
Projected from a reference pathway through KEGG orthologs, so not all of it need apply to this organism.
Only part of this genome's gene assignments is listed here.
Class: Metabolism > Biosynthesis of other secondary metabolites

## dTDP-L-Rha biosynthesis, Glc-1P => dTDP-L-Rha (module M00793, complete in this genome)
1) D-Glucose 1-phosphate => dTDP-glucose. dTTP + D-Glucose 1-phosphate <=> Diphosphate + dTDP-glucose (R02328, EC 2.7.7.24). Catalysed by glucose-1-phosphate thymidylyltransferase: FOL01_0910.
2) dTDP-glucose => dTDP-4-oxo-6-deoxy-D-glucose. dTDP-glucose <=> dTDP-4-oxo-6-deoxy-D-glucose + H2O (R06513, EC 4.2.1.46). Catalysed by dTDP-glucose 4,6-dehydratase: FOL01_0210, FOL01_0912.
3) dTDP-4-oxo-6-deoxy-D-glucose <=> dTDP-4-dehydro-beta-L-rhamnose (R06514, EC 5.1.3.13). Catalysed by dTDP-4-dehydrorhamnose 3,5-epimerase: FOL01_0911.
4) dTDP-4-dehydro-beta-L-rhamnose => dTDP-L-rhamnose. dTDP-L-rhamnose + NADP+ <=> dTDP-4-dehydro-beta-L-rhamnose + NADPH + H+ (R02777, EC 1.1.1.133). Catalysed by dTDP-4-dehydrorhamnose reductase: FOL01_0913.

## Further reactions
- D-Glucose 1-phosphate <=> D-Glucose 6-phosphate (R08639, EC 5.4.2.2). Catalysed by phosphoglucomutase: FOL01_0610.
- 1D-myo-Inositol 3-phosphate => myo-Inositol. 1D-myo-Inositol 3-phosphate + H2O <=> myo-Inositol + Orthophosphate (R01187, EC 3.1.3.25). Catalysed by myo-inositol-1(or 4)-monophosphatase: FOL01_1176.
- D-Glucose => D-Glucose 6-phosphate. ATP + D-Glucose <=> ADP + D-Glucose 6-phosphate (R00299, EC 2.7.1.2). Catalysed by glucokinase: FOL01_1573.

## Modules complete in this genome
- dTDP-L-Rha biosynthesis, Glc-1P => dTDP-L-Rha (M00793)
